Organism: Streptomyces spectabilis. Proteins placed by automatic annotation (unreviewed entries).

Sub-pathway: 5-phospho-alpha-D-ribose 1-diphosphate from D-ribose 5-phosphate (route I)
Step 1 of 1: ribose-phosphate diphosphokinase (EC 2.7.6.1). Genes: prs (FHS40_006901, A0A5P2X620)
  D-ribose 5-phosphate + ATP = 5-phospho-alpha-D-ribose 1-diphosphate + AMP + H(+) [RHEA:15609]

Pathway: 5-phospho-alpha-D-ribose 1-diphosphate biosynthesis (metabolic intermediate biosynthesis) in Streptomyces spectabilis.
